# hereditary spastic paraplegia 12

Organism: Mus musculus
Source: Rat Genome Database disease ontology annotations
Evidence codes: ISO sequence orthology

A hereditary spastic paraplegia that has material basis in mutation in the RTN2 gene on chromosome 19q13.

Genes annotated directly (1):
- Rtn2 (reticulon 2 (Z-band associated protein)): ISO from CTD; ISO from OMIM; ISO from ClinVar PMID:17576681

Identifier: DOID:0110765
Synonyms: autosomal dominant spastic paraplegia 12; autosomal dominant spastic paraplegia type 12; RTN2-RELATED CONDITION; SPG12
Parent terms: is a autosomal dominant disease; is a hereditary spastic paraplegia
